A KEGG organism pathway
Organism: Methanothermococcus okinawensis (Prokaryotes > Archaea > Methanobacteriota > Methanothermococcus)
Projected from a reference pathway through KEGG orthologs, so not all of it need apply to this organism.

Genes:
Metok_0671: phosphoesterase RecJ domain protein [K07462; EC 3.1.-.-]
Metok_1136: phosphoesterase RecJ domain protein [K07462; EC 3.1.-.-]
Metok_0255: DNA adenine methylase [K06223; EC 2.1.1.72]
Metok_0416: DNA polymerase sliding clamp [K04802]
Metok_0123: nucleic acid binding OB-fold tRNA/helicase-type [K07466]
Metok_1276: DNA ligase [K10747; EC 6.5.1.1, 6.5.1.6, 6.5.1.7]

Name of this pathway: Mismatch repair - Methanothermococcus okinawensis
KEGG pathway mok03430
Class: Genetic Information Processing > Replication and repair

DNA mismatch repair (MMR) is a highly conserved biological pathway that plays a key role in maintaining genomic stability. MMR corrects DNA mismatches generated during DNA replication, thereby preventing mutations from becoming permanent in dividing cells. MMR also suppresses homologous recombination and was recently shown to play a role in DNA damage signaling. Defects in MMR are associated with genome-wide instability, predisposition to certain types of cancer including HNPCC, resistance to certain chemotherapeutic agents, and abnormalities in meiosis and sterility in mammalian systems. The Escherichia coli MMR pathway has been extensively studied and is well characterized. In E. coli, the mismatch-activated MutS-MutL-ATP complex licenses MutH to incise the nearest unmethylated GATC sequence. UvrD and an exonuclease generate a gap. This gap is filled by pol III and DNA ligase. The GATC sites are then methylated by Dam. Several human MMR proteins have been identified based on their homology to E. coli MMR proteins. These include human homologs of MutS and MutL. Although E. coli MutS and MutL proteins are homodimers, human MutS and MutL homologs are heterodimers. The role of hemimethylated dGATC sites as a signal for strand discrimination is not conserved from E. coli to human. Human MMR is presumed to be nick-directed in vivo, and is thought to discriminate daughter and template strands using a strand-specific nick.
